Organism: Aegilops tauschii
Source: MapMan bin assignment (PLAZA 5.0)

ATP sulfurylase (2):
AET2Gv20052600, AET5Gv20893800

Adenosine phosphosulfate kinase (3):
AET3Gv20153000, AET4Gv20642600, AET2Gv20410800

(phospho)adenosine phosphosulfate reductase (1):
AET2Gv20481900

Fd-dependent sulfite reductase (1):
AET1Gv20776800

MapMan bin: Nutrient uptake > sulfur assimilation > sulfate assimilation
Identifier: 25.2.1
Parent bin: Nutrient uptake > sulfur assimilation
Child terms with annotated genes: Nutrient uptake > sulfur assimilation > sulfate assimilation > ATP sulfurylase (APS) (2); Nutrient uptake > sulfur assimilation > sulfate assimilation > adenosine phosphosulfate kinase (APK) (3); Nutrient uptake > sulfur assimilation > sulfate assimilation > (phospho)adenosine phosphosulfate reductase (APR) (1); Nutrient uptake > sulfur assimilation > sulfate assimilation > Fd-dependent sulfite reductase (SIR) (1)
